Organism: Elusimicrobiota bacterium, genome GCA_023213235.1 (Other_Bacteria); 2 of 2 orthologous groups of one pathway present.

- AdhE, Succinate-semialdehyde dehydrogenase (COG1012; EC 1.2.1.16): M0D55_01420 (UPT74434.1, 336 aa), M0D55_07395 (UPT75494.1, 480 aa), M0D55_08485 (UPT75692.1, 519 aa), M0D55_12155 (UPT72692.1, 501 aa), M0D55_16690 (UPT73487.1, 546 aa)
  (1) succinate semialdehyde + NADP(+) + H2O = succinate + NADPH + 2 H(+). (2) succinate semialdehyde + NAD(+) + H2O = succinate + NADH + 2 H(+)
- PutA, Proline dehydrogenase (COG0506; EC 1.5.5.2): M0D55_04975 (UPT75069.1, 278 aa), M0D55_05055 (UPT75083.1, 280 aa)
  L-proline + a quinone = (S)-1-pyrroline-5-carboxylate + a quinol + H(+)

Pathway or system: Proline degradation.
